Organism: Phreatobacter cathodiphilus S-12, genome GCF_003008515.1 (Alphaproteobacteria); 6 of 8 orthologous groups of one pathway present.

- PlsC, 1-acyl-sn-glycerol-3-phosphate acyltransferase (COG0204; EC 2.3.1.51): C6569_RS15655 (WP_106751089.1, 233 aa), C6569_RS17225 (WP_106750031.1, 244 aa), C6569_RS18115 (WP_245898147.1, 288 aa)
- CdsA, CDP-diglyceride synthetase (COG0575; EC 2.7.7.41): C6569_RS07825 (WP_106748320.1, 282 aa)
- Psd, Phosphatidylserine decarboxylase (COG0688; EC 4.1.1.65): C6569_RS08185 (WP_106748385.1, 233 aa)
- PgsA, Phosphatidylglycerophosphate synthase (COG0558; EC 2.7.8.5): C6569_RS01070 (WP_106747106.1, 232 aa), C6569_RS09650 (WP_106748643.1, 176 aa), C6569_RS18300 (WP_106750223.1, 207 aa)
- PgpA, Phosphatidylglycerophosphatase A (COG1267; EC 3.1.3.27): C6569_RS01025 (WP_215905779.1, 169 aa)
- PgpB, Membrane-associated phospholipid phosphatase (COG0671; EC 3.1.3.27): C6569_RS11180 (WP_106748922.1, 242 aa)
Not found in this genome: PlsB (COG2937), Cls (COG1502)

Pathway or system: Phospholipid biosynthesis.
